Organism: Gellertiella hungarica. Proteins placed by automatic annotation (unreviewed entries).

Sub-pathway: UDP-N-acetyl-alpha-D-glucosamine from N-acetyl-alpha-D-glucosamine 1-phosphate
Step 1 of 1: UDP-N-acetylglucosamine diphosphorylase (EC 2.7.7.23); glucosamine-1-phosphate N-acetyltransferase (EC 2.3.1.157). Genes: glmU (GGR23_001994, A0A7W6NKZ5)
  N-acetyl-alpha-D-glucosamine 1-phosphate + UTP + H(+) = UDP-N-acetyl-alpha-D-glucosamine + diphosphate [RHEA:13509]
  alpha-D-glucosamine 1-phosphate + acetyl-CoA = N-acetyl-alpha-D-glucosamine 1-phosphate + CoA + H(+) [RHEA:13725]

Pathway: UDP-N-acetyl-alpha-D-glucosamine biosynthesis (nucleotide-sugar biosynthesis) in Gellertiella hungarica.
